jasmonoyl-amino acid conjugates biosynthesis II

Organism: Physcomitrella patens
Source: MossCyc enzyme list, placed on PMN pathways by enzyme name (computationally predicted pathway/genome database)

Identifier: PWY-6233
Synonyms: jasmonate-amino acid conjugates biosynthesis; JA-amino acid conjugates biosynthesis; jasmonic acid-amino acid conjugates biosynthesis; jasmonoyl-amino acid biosynthesis; jasmonyl-amino acid conjugates biosynthesis
Pathway class: Jasmonate Biosynthesis
Linked pathways: a jasmonate -> jasmonic acid biosynthesis; (-)-jasmonate -> jasmonic acid biosynthesis
Evidence in the reference record: computational

Summary (from the reference record of this pathway):
Jasmonates an important class of compounds related to jasmonic acid, are found throughout the plant kingdom as well as in fungi [PMID 17513307]. These compounds may participate in a number of biological processes including resistance to herbivores and some pathogens, protection against ozone, senescence, and reproductive development (reviewed in [PMID 19025383, 17513307]). Many different jasmonate precursors and jasmonate derivatives have biological activity, including jasmonyl (JA)-amino acid conjugates. Different species may have a different array of JA-amino acid conjugates, and the biological activity of each compound may differ between species. For example, jasmonyl-isoleucine (JA-Ile) has been shown to have biological activity in a number of different plants, including Arabidopsis thaliana [PMID 15258265, 18247047], Nicotiana attenuata[PMID 17273867, 17085687], Achyranthes bidentata [PMID 18812165], barley [PMID 9315685], tomato [PMID 18458331], rice [PMID 9013895] and others. In Arabidopsis thaliana, JA-Ile promotes the interaction between COI1 (an F-box) protein and the JAZ1 repressor protein. In this manner, JA-Ile is believed to help destabilize the JAZ1 repressor and thereby promote JA-responsive transcription [PMID 17637677]. COI1 and JAZ homologs have been found in other plants, such as tomato, where they also bind in a JA-Ile-dependent manner, [PMID 18458331], indicating that JA-Ile might have a similar function in other plant species. Additional studies in Arabidopsis thaliana suggest that the specific isomeric forms of the same jasmonate can have very different biological effects [PMID 19349968]. Interestingly, in Polygonum longisetum, a weed commonly found in Japan, a treatment of 100 uM JA-Ile fails to stimulate the normal JA-responsive emissions of volatile sesquiterpenes indicating that even JA-Ile may not be similarly effective in all plants. Other differences in biological activity have been observed across species for many other conjugates including JA-ACC, JA-leucine, and JA-valine. In N.attenuata, jasmonate signaling is an important part of the response to herbivory [PMID 17513307]. The level of JA as well as JA-Ile, JA-Leu, JA-Val, and JA-Gln all rise in response to wounding and treatment with oral secretions from the herbivorous tobacco hornworm. On the other hand, JA-Trp, JA-Met, and JA-ACC have not been detected in this species [PMID 17513307]. JA-Ile is involved in herbivore resistance [PMID 17085687], but JA-Val and JA-Leu do not appear to stimulate herbivore defense responses [PMID 18065562]. It is unclear whether these are storage forms of JA or catabolic intermediates. Another important phytohormone, indole-3-acetic acid (IAA), can be conjugated with several amino acids, as shown in the indole-3-acetate inactivation VIII pathway for Arabidopsis thaliana. Some of these compounds, such as IAA-aspartate are targeted for further breakdown ([PMID 9733548], (see indole-3-acetate inactivation IV), while others, such as, IAA-alanine may serve as storage forms. A family of amido hydrolases can release free, active IAA from some of these "storage" IAA conjugates [PMID 7792259, 10072397]. But, to date, no JA-amido hydrolases (that can release free JA from the amino acid conjugates) have been identified in plants. However, this enzymatic activity has been detected in the fungus, Botryodiplodia theobromae [PMID 9141491]. Further work will be required to determine the metabolic and functional fate of the "inactive" JA-amino acid conjugates identified in N. attenuata. Reduced levels of JAR4 and JAR6 transcripts lead to lower levels of JA-Ile, JA-Leu, and JA-Val, suggesting that the in vivo synthesis of these compounds requires these enzymes. JA-Gln levels are not affected in these mutants, indicating that at least one other enzyme capable of generating jasmonyl-amino acid conjugates exists in this species [PMID 17273867, 17085687].

Reaction steps:
1. a jasmonate + L-leucine + ATP => a jasmonoyl-L-leucine + AMP + diphosphate (EC 6.3; RXN-10459)
   enzyme: jasmonoyl-leucine synthetase, encoded by Pp3c10_20960
2. a jasmonate + L-valine + ATP => a jasmonoyl-L-valine + AMP + diphosphate (EC 6.3; RXN-10457)
   enzyme: jasmonoyl-valine synthetase, encoded by Pp3c10_20960
3. a jasmonate + L-isoleucine + ATP => a jasmonoyl-L-isoleucine + AMP + diphosphate (EC 6.3; RXN-10455)
   enzyme: jasmonyl-isoleucine synthetase, encoded by Pp3c10_20960
   follows step 1
4. a jasmonate + L-glutamine + ATP => a jasmonoyl-glutamine + AMP + diphosphate (EC 6.3; RXN-10449)
   no enzyme is linked to this step in the database
   follows step 1, 2

Genes (1): Pp3c10_20960
